Organism: Glycine max
Source: MapMan bin assignment (MapMan store resource 533)

Genes assigned to this bin (3):
- LOC100786843 (serine/threonine-protein kinase STN8, chloroplastic)
- LOC100788727 (serine/threonine-protein kinase STN8, chloroplastic)
- LOC100795624 (serine/threonine-protein kinase STN8, chloroplastic)

MapMan bin: Photosynthesis > photophosphorylation > photosystem II > photosynthetic acclimation > regulatory phosphorylation > protein kinase (STN8)
Identifier: 1.1.1.5.1.2
Parent bin: Photosynthesis > photophosphorylation > photosystem II > photosynthetic acclimation > regulatory phosphorylation
